Target: Ccpg1
Organism: Rattus norvegicus (translated from human by orthology)
Identifier: A0A8I5ZKK0

Regulation collected from pathway and interaction resources:
Trdmt1 (tRNA (cytosine(38)-C(5))-methyltransferase) inhibits Ccpg1 [SPIKE; PMID 19308066]